DUMP biosynthesis in Methylovorus glucosotrophus SIP3-4

Class: Pyrimidine metabolism. Proteins placed by automatic annotation (unreviewed entries).

Sub-pathway: dUMP from dCTP (dUTP route)
Step 1 of 2: dCTP deaminase (EC 3.5.4.13). Genes: dcd (Msip34_1092, C6XCR4)
  dCTP + H2O + H(+) = dUTP + NH4(+) [RHEA:22680]
Step 2 of 2: dUTP diphosphatase (EC 3.6.1.23). Genes: dut (Msip34_0336, C6X8W5)
  dUTP + H2O = dUMP + diphosphate + H(+) [RHEA:10248]
